Pentose phosphate pathway in Pengzhenrongella frigida

Class: Carbohydrate degradation. Proteins placed by automatic annotation (unreviewed entries).

Sub-pathway: D-glyceraldehyde 3-phosphate and beta-D-fructose 6-phosphate from D-ribose 5-phosphate and D-xylulose 5-phosphate (non-oxidative stage)
Step 2 of 3: transaldolase (EC 2.2.1.2). Genes: tal (EUA98_11430, A0A4Q5N4C6)
  D-sedoheptulose 7-phosphate + D-glyceraldehyde 3-phosphate = D-erythrose 4-phosphate + beta-D-fructose 6-phosphate [RHEA:17053]

Sub-pathway: D-ribulose 5-phosphate from D-glucose 6-phosphate (oxidative stage)
Step 1 of 3: glucose-6-phosphate dehydrogenase (NADP(+)) (EC 1.1.1.49); glucose-6-phosphate dehydrogenase [NAD(P)(+)] (EC 1.1.1.363). Genes: zwf (EUA98_11440, A0A4Q5MYJ5)
  D-glucose 6-phosphate + NADP(+) = 6-phospho-D-glucono-1,5-lactone + NADPH + H(+) [RHEA:15841]
Step 2 of 3: 6-phosphogluconolactonase (EC 3.1.1.31). Genes: pgl (EUA98_11450, A0A4V1ZH56)
  6-phospho-D-glucono-1,5-lactone + H2O = 6-phospho-D-gluconate + H(+) [RHEA:12556]
Step 3 of 3: phosphogluconate dehydrogenase (NADP(+)-dependent, decarboxylating) (EC 1.1.1.44). Genes: gndA (EUA98_13645, A0A4Q5MXE3)
  6-phospho-D-gluconate + NADP(+) = D-ribulose 5-phosphate + CO2 + NADPH [RHEA:10116]
